Komagataella_pastoris (Yeast-Species-GEMs, models): Biosynthesis of antibiotics (part 2 of 2)
Organism: Komagataella pastoris
274 reactions and 180 genes.

136. aldehyde dehydrogenase (acetylaldehyde, NADP), EC 1.2.1.5
   acetaldehyde + H2O + NADP(+) → acetate + 2 H+ + NADPH  (mitochondrion)
   Genes: PAS_chr3_0987 or PAS_chr4_0043 or PAS_chr2-1_0853

137. acetyl-CoA synthetase, EC 6.2.1.1
   acetate + ATP + CoA → acetyl-CoA + AMP + diphosphate  (mitochondrion)
   Genes: PAS_chr3_0403 or PAS_chr2-1_0767

138. acetyl-CoA C-acetyltransferase, EC 2.3.1.9
   2 acetyl-CoA ⇌ acetoacetyl-CoA + CoA  (mitochondrion)
   Genes: PAS_chr1-4_0304

139. hydroxymethylglutaryl CoA synthase, EC 2.3.3.10
   acetoacetyl-CoA + acetyl-CoA + H2O → 3-hydroxy-3-methylglutaryl-CoA + CoA + H+  (mitochondrion)
   Genes: PAS_chr2-1_0191

140. citrate synthase, EC 2.3.3.1
   acetyl-CoA + H2O + oxaloacetate → citrate + CoA + H+  (mitochondrion)
   Genes: PAS_chr1-1_0475

141. citrate to cis-aconitate(3-), EC 4.2.1.3
   citrate ⇌ cis-aconitate + H2O  (mitochondrion)
   Genes: PAS_chr1-3_0104 or PAS_chr3_0659

142. cis-aconitate(3-) to isocitrate, EC 4.2.1.3
   cis-aconitate + H2O ⇌ isocitrate  (mitochondrion)
   Genes: PAS_chr1-3_0104 or PAS_chr3_0659

143. isocitrate dehydrogenase (NAD+), EC 1.1.1.41
   isocitrate + NAD → 2-oxoglutarate + CO2 + NADH  (mitochondrion)
   Genes: PAS_chr4_0581 and PAS_chr2-1_0120

144. oxoglutarate dehydrogenase (lipoamide), EC 1.2.4.2, 1.8.1.4, 2.3.1.61
   2-oxoglutarate + H+ + lipoamide → CO2 + S(8)-succinyldihydrolipoamide  (mitochondrion)
   Genes: PAS_chr1-3_0094 and PAS_chr2-2_0048 and PAS_chr2-1_0089

145. oxoglutarate dehydrogenase (dihydrolipoamide S-succinyltransferase), EC 1.2.4.2, 1.8.1.4, 2.3.1.61
   CoA + S(8)-succinyldihydrolipoamide → dihydrolipoamide + succinyl-CoA  (mitochondrion)
   Genes: PAS_chr1-3_0094 and PAS_chr2-2_0048 and PAS_chr2-1_0089

146. glycine-cleavage complex (lipoamide), EC 1.2.4.2, 1.4.4.2, 1.8.1.4, 2.1.2.10, 2.3.1.61
   dihydrolipoamide + NAD → H+ + lipoamide + NADH  (mitochondrion)
   Genes: PAS_chr1-3_0094 and PAS_chr2-2_0048 and PAS_chr2-1_0089

147. glycine-cleavage complex (lipoamide), EC 1.4.4.2, 1.8.1.4, 2.1.2.10
   H+ + L-glycine + lipoamide → CO2 + S(8)-aminomethyldihydrolipoamide  (mitochondrion)
   Genes: PAS_FragB_0009 and PAS_chr2-2_0048 and PAS_FragB_0053

148. glycine-cleavage system (lipoamide), EC 1.4.4.2, 1.8.1.4, 2.1.2.10
   S(8)-aminomethyldihydrolipoamide + THF → 5,10-methylenetetrahydrofolate + ammonium + dihydrolipoamide  (mitochondrion)
   Genes: PAS_FragB_0009 and PAS_chr2-2_0048 and PAS_FragB_0053

149. glycine hydroxymethyltransferase, EC 2.1.2.1
   L-serine + THF ⇌ 5,10-methylenetetrahydrofolate + H2O + L-glycine  (mitochondrion)
   Genes: PAS_chr4_0415 or PAS_chr4_0587

150. glycine cleavage system, EC 1.4.4.2, 1.8.1.4, 2.1.2.10
   L-glycine + NAD + THF → 5,10-methylenetetrahydrofolate + ammonium + CO2 + NADH  (mitochondrion)
   Genes: PAS_FragB_0009 and PAS_chr2-2_0048 and PAS_FragB_0053

151. glycine-cleavage complex (lipoylprotein), EC 1.4.4.2, 1.8.1.4, 2.1.2.10
   H+ + L-glycine + lipoylprotein → CO2 + S(8)-aminomethyldihydrolipoylprotein  (mitochondrion)
   Genes: PAS_FragB_0009 and PAS_chr2-2_0048 and PAS_FragB_0053

152. glycine-cleavage complex (lipoylprotein), EC 1.4.4.2, 1.8.1.4, 2.1.2.10
   S(8)-aminomethyldihydrolipoylprotein + THF → 5,10-methylenetetrahydrofolate + ammonium + dihydrolipoylprotein  (mitochondrion)
   Genes: PAS_FragB_0009 and PAS_chr2-2_0048 and PAS_FragB_0053

153. glycine-cleavage complex (lipoylprotein), EC 1.4.4.2, 1.8.1.4, 2.1.2.10
   dihydrolipoylprotein + NAD → H+ + lipoylprotein + NADH  (mitochondrion)
   Genes: PAS_FragB_0009 and PAS_chr2-2_0048 and PAS_FragB_0053

154. succinate-CoA ligase (ADP-forming), EC 6.2.1.5
   ADP + phosphate + succinyl-CoA → ATP + CoA + succinate  (mitochondrion)
   Genes: PAS_chr2-2_0407 and PAS_chr3_0831

155. succinate dehydrogenase (ubiquinone-6), EC 1.3.5.1
   succinate + ubiquinone-6 ⇌ fumarate + ubiquinol-6  (mitochondrion)
   Genes: PAS_chr2-2_0283 and PAS_chr4_0733 and PAS_chr1-4_0487 and PAS_chr3_1111

156. fumarase, EC 4.2.1.2
   fumarate + H2O ⇌ (S)-malate  (mitochondrion)
   Genes: PAS_chr3_0647

157. malate dehydrogenase, EC 1.1.1.37
   (S)-malate + NAD ⇌ H+ + NADH + oxaloacetate  (mitochondrion)
   Genes: PAS_chr2-1_0238

158. valine transaminase, mitochondiral, EC 2.6.1.42
   2-oxoglutarate + L-valine ⇌ 3-methyl-2-oxobutanoate + L-glutamate  (mitochondrion)
   Genes: PAS_chr4_0249

159. ornithine transacetylase, EC 2.3.1.1, 2.3.1.35
   L-glutamate + N(2)-acetyl-L-ornithine → N-acetyl-L-glutamate + ornithine  (mitochondrion)
   Genes: PAS_chr3_1159

160. homocitrate synthase, EC 2.3.3.14
   2-oxoglutarate + acetyl-CoA + H2O → CoA + H+ + homocitrate  (mitochondrion)
   Genes: PAS_chr1-4_0423 or PAS_chr1-4_0421

161. 2-methylcitrate dehydratase, EC 4.2.1.36
   homocitrate ⇌ but-1-ene-1,2,4-tricarboxylic acid + H2O  (mitochondrion)
   Genes: PAS_chr4_0795

162. homoacontinate hydratase, EC 4.2.1.36
   but-1-ene-1,2,4-tricarboxylic acid + H2O ⇌ homoisocitrate  (mitochondrion)
   Genes: PAS_chr4_0795 or PAS_chr1-3_0104 or PAS_chr3_0659

163. homoisocitrate dehydrogenase, EC 1.1.1.87
   homoisocitrate + NAD → 2-oxoadipic acid + CO2 + H+ + NADH  (mitochondrion)
   Genes: PAS_chr2-2_0168

164. isocitrate dehydrogenase, EC 1.1.1.42
   isocitrate + NADP(+) → 2-oxoglutarate + CO2 + NADPH  (mitochondrion)
   Genes: PAS_chr1-1_0233 or PAS_chr2-1_0580

165. aldehyde dehydrogenase (indole-3-acetaldehyde, NADP), EC 1.2.1.5
   H2O + indol-3-ylacetaldehyde + NADP(+) → 2 H+ + indole-3-acetate + NADPH  (mitochondrion)
   Genes: PAS_chr3_0987 or PAS_chr4_0043 or PAS_chr2-1_0853

166. 3',5'-bisphosphate nucleotidase, EC 3.1.3.7
   adenosine 3',5'-bismonophosphate + H2O → AMP + phosphate  (cytoplasm)
   Genes: PAS_chr2-1_0547

167. acetolactate synthase, EC 2.2.1.6
   H+ + 2 pyruvate → 2-acetyllactic acid + CO2  (mitochondrion)
   Genes: (PAS_chr2-1_0864 and PAS_chr4_0228) or PAS_chr4_0228

168. acetohydroxy acid isomeroreductase, EC 1.1.1.86
   2-acetyllactic acid + H+ + NADPH → (R)-2,3-dihydroxy-3-methylbutanoate + NADP(+)  (mitochondrion)
   Genes: PAS_chr1-1_0432

169. dihydroxy-acid dehydratase (2,3-dihydroxy-3-methylbutanoate), EC 4.2.1.9
   (R)-2,3-dihydroxy-3-methylbutanoate → 3-methyl-2-oxobutanoate + H2O  (mitochondrion)
   Genes: PAS_chr1-4_0458

170. acetyl-CoA C-acyltransferase (palmitoyl-CoA), EC 2.3.1.16
   3-oxooctadecanoyl-CoA + CoA → acetyl-CoA + palmitoyl-CoA  (peroxisome)
   Genes: PAS_chr2-2_0267

171. citrate synthase, peroxisomal, EC 2.3.3.16
   acetyl-CoA + H2O + oxaloacetate → citrate + CoA + H+  (peroxisome)
   Genes: PAS_chr1-1_0475

172. acetyl-CoA C-acyltransferase (tetracosanoyl-CoA), EC 2.3.1.16
   3-oxohexacosanoyl-CoA + CoA → acetyl-CoA + tetracosanoyl-CoA  (peroxisome)
   Genes: PAS_chr2-2_0267

173. acetyl-CoA C-acyltransferase (myristoyl-CoA), EC 2.3.1.16
   3-oxopalmitoyl-CoA + CoA → acetyl-CoA + myristoyl-CoA  (peroxisome)
   Genes: PAS_chr2-2_0267

174. acetyl-CoA C-acyltransferase (lauroyl-CoA), EC 2.3.1.16
   3-oxotetradecanoyl-CoA + CoA → acetyl-CoA + lauroyl-CoA  (peroxisome)
   Genes: PAS_chr2-2_0267

175. acetyl-CoA C-acyltransferase (octanoyl-CoA), EC 2.3.1.16
   3-oxodecanoyl-CoA + CoA → acetyl-CoA + octanoyl-CoA  (peroxisome)
   Genes: PAS_chr2-2_0267

176. acetyl-CoA C-acyltransferase (decanoyl-CoA), EC 2.3.1.16
   3-oxolauroyl-CoA + CoA → acetyl-CoA + decanoyl-CoA  (peroxisome)
   Genes: PAS_chr2-2_0267

177. acetyl-CoA synthetase nuclear, EC 6.2.1.1
   acetate + ATP + CoA → acetyl-CoA + AMP + diphosphate  (nucleus)
   Genes: PAS_chr3_0403 or PAS_chr2-1_0767

178. homocitrate synthase, EC 2.3.3.14
   2-oxoglutarate + acetyl-CoA + H2O → CoA + H+ + homocitrate  (nucleus)
   Genes: PAS_chr1-4_0423 or PAS_chr1-4_0421

179. adenosine monophosphate deaminase, EC 3.5.4.6
   AMP + H+ + H2O → ammonium + IMP  (cytoplasm)
   Genes: PAS_c121_0009

180. adenylate kinase, EC 2.7.4.3
   AMP + ATP → 2 ADP  (cytoplasm)
   Genes: PAS_chr2-1_0493 or PAS_chr3_0257

181. adenylate kinase, EC 2.7.4.10
   AMP + ATP → 2 ADP  (mitochondrion)
   Genes: PAS_chr2-1_0111

182. adenylate kinase (GTP), EC 2.7.4.10
   AMP + GTP ⇌ ADP + GDP  (mitochondrion)
   Genes: PAS_chr2-1_0111

183. adenylosuccinate lyase, EC 4.3.2.2
   adenylo-succinate ⇌ AMP + fumarate  (cytoplasm)
   Genes: PAS_chr2-2_0329

184. argininosuccinate lyase, EC 4.3.2.1
   (N(omega)-L-arginino)succinic acid ⇌ fumarate + L-arginine  (cytoplasm)
   Genes: PAS_chr1-1_0390

185. fumarase, cytoplasmic, EC 4.2.1.2
   fumarate + H2O ⇌ (S)-malate  (cytoplasm)
   Genes: PAS_chr3_0647

186. arginase, EC 3.5.3.1
   H2O + L-arginine → ornithine + urea  (cytoplasm)
   Genes: PAS_chr4_0684 or PAS_chr2-2_0288

187. ornithine carbamoyltransferase, EC 2.1.3.3
   carbamoyl phosphate + ornithine → H+ + L-citrulline + phosphate  (cytoplasm)
   Genes: PAS_chr3_0623

188. argininosuccinate synthase, EC 6.3.4.5
   ATP + L-aspartate + L-citrulline ⇌ (N(omega)-L-arginino)succinic acid + AMP + diphosphate + H+  (cytoplasm)
   Genes: PAS_chr3_0216

189. ornithine decarboxylase, EC 4.1.1.17
   H+ + ornithine → CO2 + putrescine  (cytoplasm)
   Genes: PAS_chr3_0417

190. mitochondrial alcohol dehydrogenase, EC 1.1.1.1
   acetaldehyde + H+ + NADH → ethanol + NAD  (mitochondrion)
   Genes: PAS_chr2-1_0472

191. aldehyde dehydrogenase (2-methylbutanol, NAD), EC 1.1.1.1
   2-methylbutanal + H+ + NADH → 2-methylbutanol + NAD  (mitochondrion)
   Genes: PAS_chr2-1_0472

192. aldehyde dehydrogenase (2-phenylethanol, NAD), EC 1.1.1.-, 1.1.1.1, 1.1.1.284
   H+ + NADH + phenylacetaldehyde → 2-phenylethanol + NAD  (cytoplasm)
   Genes: PAS_chr2-1_0472 or PAS_chr3_1028

193. aldehyde dehydrogenase (2-phenylethanol, NAD), EC 1.1.1.1
   H+ + NADH + phenylacetaldehyde → 2-phenylethanol + NAD  (mitochondrion)
   Genes: PAS_chr2-1_0472

194. aldehyde dehydrogenase (2-phenylethanol, NADP), EC 1.1.1.2
   H+ + NADPH + phenylacetaldehyde → 2-phenylethanol + NADP(+)  (cytoplasm)
   Genes: PAS_chr4_0576 or PAS_chr1-1_0357 or PAS_c157_0001

195. aldehyde dehydrogenase (acetylaldehyde, NAD), EC 1.2.1.5
   acetaldehyde + H2O + NAD → acetate + 2 H+ + NADH  (mitochondrion)
   Genes: PAS_chr3_0987 or PAS_chr4_0043 or PAS_chr2-1_0853

196. aldehyde dehydrogenase (indole-3-acetaldehyde, NAD), EC 1.2.1.5
   H2O + indol-3-ylacetaldehyde + NAD → 2 H+ + indole-3-acetate + NADH  (mitochondrion)
   Genes: PAS_chr3_0987 or PAS_chr4_0043 or PAS_chr2-1_0853

197. aldehyde dehydrogenase (isoamyl alcohol, NAD), EC 1.1.1.1
   3-methylbutanal + H+ + NADH → isoamylol + NAD  (mitochondrion)
   Genes: PAS_chr2-1_0472

198. aldehyde dehydrogenase (isobutyl alcohol, NAD), EC 1.1.1.1
   H+ + isobutyraldehyde + NADH → isobutanol + NAD  (mitochondrion)
   Genes: PAS_chr2-1_0472

199. aldehyde dehydrogenase (tryptophol, NAD), EC 1.1.1.1
   H+ + indol-3-ylacetaldehyde + NADH → NAD + tryptophol  (mitochondrion)
   Genes: PAS_chr2-1_0472

200. Aminobutyraldehyde dehydrogenase, EC 1.2.1.5
   4-aminobutanal + H2O + NAD → gamma-aminobutyrate + 2 H+ + NADH  (mitochondrion)
   Genes: PAS_chr3_0987 or PAS_chr4_0043 or PAS_chr2-1_0853

201. aspartate kinase, EC 2.7.2.4
   ATP + L-aspartate → 4-phospho-L-aspartate + ADP  (cytoplasm)
   Genes: PAS_chr4_0150

202. aspartate-semialdehyde dehydrogenase, EC 1.2.1.11
   4-phospho-L-aspartate + H+ + NADPH → L-aspartate 4-semialdehyde + NADP(+) + phosphate  (cytoplasm)
   Genes: PAS_chr3_0471

203. homoserine dehydrogenase (NADH), EC 1.1.1.3
   H+ + L-aspartate 4-semialdehyde + NADH → L-homoserine + NAD  (cytoplasm)
   Genes: PAS_chr1-4_0049

204. homoserine dehydrogenase (NADP), EC 1.1.1.3
   H+ + L-aspartate 4-semialdehyde + NADPH → L-homoserine + NADP(+)  (cytoplasm)
   Genes: PAS_chr1-4_0049

205. C-s24 sterol reductase, EC 1.3.1.71
   ergosta-5,7,22,24(28)-tetraen-3beta-ol + H+ + NADPH → ergosterol + NADP(+)  (endoplasmic reticulum)
   Genes: PAS_chr4_0063

206. CAAX farnesyltransferase, EC 2.5.1.58
   4-hydroxybenzoate + nonaprenyl diphosphate ⇌ diphosphate + 2 H+ + nonaprenyl 4-hydroxybenzoate  (cytoplasm)
   Genes: PAS_chr3_0636 and PAS_chr1-3_0192

207. citrate to cis-aconitate(3-), cytoplasmic, EC 4.2.1.3
   citrate ⇌ cis-aconitate + H2O  (cytoplasm)
   Genes: PAS_chr1-3_0104 or PAS_chr3_0659

208. cis-aconitate(3-) to isocitrate, EC 4.2.1.3
   cis-aconitate + H2O ⇌ isocitrate  (cytoplasm)
   Genes: PAS_chr1-3_0104 or PAS_chr3_0659

209. cysteine synthase, EC 2.5.1.47, 2.5.1.49
   hydrogen sulfide + O-acetyl-L-serine → acetate + H+ + L-cysteine  (cytoplasm)
   Genes: PAS_chr4_0330

210. formaldehyde dehydrogenase, EC 1.1.1.-, 1.1.1.1, 1.1.1.284
   formaldehyde + glutathione + NAD → H+ + NADH + S-formylglutathione  (cytoplasm)
   Genes: PAS_chr3_1028

211. hexokinase (D-fructose:ATP), EC 2.7.1.1
   ATP + D-fructose → ADP + D-fructose 6-phosphate + H+  (cytoplasm)
   Genes: PAS_chr1-4_0561

212. hexokinase (D-glucose:ATP), EC 2.7.1.1, 2.7.1.2
   ATP + D-glucose → ADP + D-glucose 6-phosphate + H+  (cytoplasm)
   Genes: PAS_chr4_0624 or PAS_chr1-4_0561

213. myo-inositol-1-phosphate synthase, EC 5.5.1.4
   D-glucose 6-phosphate → 1D-myo-inositol 1-phosphate  (cytoplasm)
   Genes: PAS_chr2-2_0111

214. phosphoglucomutase, EC 5.4.2.2
   D-glucose 6-phosphate ⇌ D-glucose 1-phosphate  (cytoplasm)
   Genes: PAS_chr1-4_0264

215. UTP-glucose-1-phosphate uridylyltransferase, EC 2.7.7.9
   D-glucose 1-phosphate + H+ + UTP ⇌ diphosphate + UDP-D-glucose  (cytoplasm)
   Genes: PAS_chr1-3_0122

216. UDPglucose 4-epimerase, EC 5.1.3.2, 5.1.3.3
   UDP-D-glucose ⇌ UDP-D-galactose  (cytoplasm)
   Genes: Komagataella_pastoris@Seq_801

217. hexokinase (D-mannose:ATP), EC 2.7.1.1
   ATP + D-mannose → ADP + D-mannose 6-phosphate + H+  (cytoplasm)
   Genes: PAS_chr1-4_0561

218. phosphomannomutase, EC 5.4.2.8
   D-mannose 1-phosphate ⇌ D-mannose 6-phosphate  (cytoplasm)
   Genes: PAS_chr2-2_0053

219. isocitrate dehydrogenase (NADP+), peroxisomal, EC 1.1.1.42
   isocitrate + NADP(+) → 2-oxoglutarate + CO2 + NADPH  (peroxisome)
   Genes: PAS_chr1-1_0233 or PAS_chr2-1_0580

220. aspartate transaminase, EC 2.6.1.1
   2-oxoglutarate + L-aspartate ⇌ L-glutamate + oxaloacetate  (peroxisome)
   Genes: PAS_chr4_0974

221. tyrosine transaminase, EC 2.6.1.1
   3-(4-hydroxyphenyl)pyruvate + L-glutamate → 2-oxoglutarate + L-tyrosine  (peroxisome)
   Genes: PAS_chr4_0974

222. L-erythro-4-hydroxyglutamate:2-oxoglutarate aminotransferase, EC 2.6.1.1
   2-oxoglutarate + erythro-4-hydroxy-L-glutamic acid → 4-hydroxy-2-oxoglutarate + L-glutamate  (peroxisome)
   Genes: PAS_chr4_0974

223. itaconate-CoA ligase (ADP-forming), EC 6.2.1.5
   ATP + CoA + itaconate ⇌ ADP + itaconyl-CoA + phosphate  (mitochondrion)
   Genes: PAS_chr2-2_0407 and PAS_chr3_0831

224. L-allo-threonine aldolase, EC 4.1.2.48
   L-allothreonine → acetaldehyde + L-glycine  (cytoplasm)
   Genes: PAS_chr4_0112

225. L-hydroxyproline reductase (NADP), EC 1.5.1.2
   1-pyrroline-3-hydroxy-5-carboxylic acid + 2 H+ + NADPH → L-proline + NADP(+)  (cytoplasm)
   Genes: PAS_chr4_0398

226. L-threonine deaminase, EC 4.3.1.19
   L-threonine → 2-oxobutanoate + ammonium  (mitochondrion)
   Genes: PAS_chr1-4_0243

227. 2-aceto-2-hydroxybutanoate synthase, EC 2.2.1.6
   2-oxobutanoate + H+ + pyruvate → (S)-2-acetyl-2-hydroxybutanoate + CO2  (mitochondrion)
   Genes: (PAS_chr2-1_0864 and PAS_chr4_0228) or PAS_chr4_0228

228. ketol-acid reductoisomerase (2-aceto-2-hydroxybutanoate), EC 1.1.1.86
   (S)-2-acetyl-2-hydroxybutanoate + H+ + NADPH → (2R,3R)-2,3-dihydroxy-3-methylpentanoate + NADP(+)  (mitochondrion)
   Genes: PAS_chr1-1_0432

229. dihydroxy-acid dehydratase (2,3-dihydroxy-3-methylpentanoate), EC 4.2.1.9
   (2R,3R)-2,3-dihydroxy-3-methylpentanoate → (S)-3-methyl-2-oxopentanoate + H2O  (mitochondrion)
   Genes: PAS_chr1-4_0458

230. lanosterol synthase, EC 5.4.99.7
   (S)-2,3-epoxysqualene → lanosterol  (cytoplasm)
   Genes: PAS_chr2-1_0391

231. cytochrome P450 lanosterol 14-alpha-demethylase (NADP), EC 1.14.13.70, 1.6.2.4
   2 H+ + lanosterol + 3 NADPH + 3 oxygen → 4,4-dimethyl-5alpha-cholesta-8,14,24-trien-3beta-ol + formate + 4 H2O + 3 NADP(+)  (cytoplasm)
   Genes: PAS_chr3_0957 and PAS_chr4_0806

232. C-14 sterol reductase, EC 1.3.1.70
   4,4-dimethyl-5alpha-cholesta-8,14,24-trien-3beta-ol + H+ + NADPH → 14-demethyllanosterol + NADP(+)  (cytoplasm)
   Genes: PAS_chr1-1_0411

233. C-4 sterol methyl oxidase (4,4-dimethylzymosterol), EC 1.14.13.72
   14-demethyllanosterol + 3 H+ + 3 NADPH + 3 oxygen → 4beta-methylzymosterol-4alpha-carboxylic acid + 4 H2O + 3 NADP(+)  (cytoplasm)
   Genes: PAS_chr3_0053

234. C-3 sterol dehydrogenase (4-methylzymosterol), EC 1.1.1.170
   4beta-methylzymosterol-4alpha-carboxylic acid + NAD → 3-dehydro-4-methylzymosterol + CO2 + H+ + NADH  (cytoplasm)
   Genes: PAS_chr1-4_0604

235. C-3 sterol keto reductase (4-methylzymosterol), EC 1.1.1.270
   3-dehydro-4-methylzymosterol + H+ + NADPH → 4alpha-methylzymosterol + NADP(+)  (cytoplasm)
   Genes: PAS_chr2-1_0628

236. C-4 methyl sterol oxidase, EC 1.14.13.72
   4alpha-methylzymosterol + H+ + NADPH + oxygen → H2O + NADP(+) + zymosterol intermediate 1a  (cytoplasm)
   Genes: PAS_chr3_0053

237. C-4 methyl sterol oxidase, EC 1.14.13.72
   H+ + NADPH + oxygen + zymosterol intermediate 1a → 2 H2O + NADP(+) + zymosterol intermediate 1b  (cytoplasm)
   Genes: PAS_chr3_0053

238. C-4 methyl sterol oxidase, EC 1.14.13.72
   H+ + NADPH + oxygen + zymosterol intermediate 1b → H2O + NADP(+) + zymosterol intermediate 1c  (cytoplasm)
   Genes: PAS_chr3_0053

239. nucleoside diphosphate kinase, EC 2.7.4.6
   ATP + dADP → ADP + dATP  (cytoplasm)
   Genes: PAS_chr2-2_0059

240. nucleoside diphosphate kinase, EC 2.7.4.6
   ATP + dCDP → ADP + dCTP  (cytoplasm)
   Genes: PAS_chr2-2_0059

241. nucleoside diphosphate kinase, EC 2.7.4.6
   ATP + dGDP → ADP + dGTP  (cytoplasm)
   Genes: PAS_chr2-2_0059

242. nucleoside diphosphate kinase, EC 2.7.4.6
   ATP + dTDP → ADP + dTTP  (cytoplasm)
   Genes: PAS_chr2-2_0059

243. nucleoside diphosphate kinase, EC 2.7.4.6
   ATP + GDP → ADP + GTP  (cytoplasm)
   Genes: PAS_chr2-2_0059

244. nucleoside diphosphate kinase, EC 2.7.4.6
   ATP + IDP → ADP + ITP  (cytoplasm)
   Genes: PAS_chr2-2_0059

245. nucleoside diphosphate kinase, EC 2.7.4.6
   ATP + dIDP ⇌ ADP + dITP  (cytoplasm)
   Genes: PAS_chr2-2_0059

246. nucleoside diphosphate kinase, EC 2.7.4.6
   ATP + dUDP ⇌ ADP + dUTP  (cytoplasm)
   Genes: PAS_chr2-2_0059

247. nucleoside-diphosphate kinase (ATP:UDP), EC 2.7.4.6
   ATP + UDP → ADP + UTP  (cytoplasm)
   Genes: PAS_chr2-2_0059

248. UDP-N-acetylglucosamine diphosphorylase, EC 2.7.7.23
   H+ + N-acetyl-alpha-D-glucosamine 1-phosphate + UTP ⇌ diphosphate + UDP-N-acetyl-alpha-D-glucosamine  (cytoplasm)
   Genes: PAS_chr3_0676

249. phosphoacetylglucosamine mutase, EC 5.4.2.3
   N-acetyl-D-glucosamine 6-phosphate ⇌ N-acetyl-alpha-D-glucosamine 1-phosphate  (cytoplasm)
   Genes: PAS_chr1-1_0067

250. phosphoribosyl amino imidazolesuccinocarbozamide synthetase, EC 6.3.2.6
   ATP + L-aspartate + phosphoribosyl-carboxy-aminoimidazole → 5'-phosphoribosyl-4-(N-succinocarboxamide)-5-aminoimidazole + ADP + H+ + phosphate  (cytoplasm)
   Genes: PAS_chr1-4_0450

251. adenylosuccinate lyase (AICAR), EC 4.3.2.2
   5'-phosphoribosyl-4-(N-succinocarboxamide)-5-aminoimidazole → AICAR + fumarate  (cytoplasm)
   Genes: PAS_chr2-2_0329

252. proline oxidase (NAD), EC 1.5.5.2
   FAD + L-proline → 1-pyrroline-5-carboxylate + FADH2  (mitochondrion)
   Genes: PAS_chr1-3_0269

253. pyrroline-5-carboxylate reductase, EC 1.5.1.2
   1-pyrroline-5-carboxylate + 2 H+ + NADPH → L-proline + NADP(+)  (cytoplasm)
   Genes: PAS_chr4_0398

254. pyruvate dehydrogenase, EC 1.2.4.1, 1.8.1.4, 2.3.1.12
   CoA + NAD + pyruvate → acetyl-CoA + CO2 + NADH  (mitochondrion)
   Genes: PAS_chr1-4_0593 and PAS_chr2-2_0294 and PAS_chr2-2_0048 and PAS_chr1-4_0254 and PAS_chr1-1_0050

255. squalene epoxidase (NAD), EC 1.14.14.17
   H+ + NADH + oxygen + squalene → (S)-2,3-epoxysqualene + H2O + NAD  (endoplasmic reticulum)
   Genes: PAS_chr3_0124

256. squalene epoxidase (NADP), EC 1.14.14.17
   H+ + NADPH + oxygen + squalene → (S)-2,3-epoxysqualene + H2O + NADP(+)  (endoplasmic reticulum)
   Genes: PAS_chr3_0124

257. sulfate adenylyltransferase, EC 2.7.7.4
   ATP + H+ + sulphate → 5'-adenylyl sulfate + diphosphate  (cytoplasm)
   Genes: PAS_chr1-4_0253

258. tetrahydrofolate aminomethyltransferase, EC 1.4.4.2, 1.8.1.4, 2.1.2.10
   5,10-methenyl-THF + H2O → 5-formyltetrahydrofolic acid + H+  (mitochondrion)
   Genes: PAS_FragB_0009 and PAS_chr2-2_0048 and PAS_FragB_0053

259. threonine aldolase, EC 4.1.2.48
   L-threonine → acetaldehyde + L-glycine  (cytoplasm)
   Genes: PAS_chr4_0112

260. 3-oxoacyl-ACP reductase (3-hydroxybutanoyl-ACP), EC 1.1.1.100
   H+ + NADPH + acetoacetyl-ACP → NADP(+) + 3-hydroxybutanoyl-ACP  (mitochondrion)
   Genes: PAS_chr2-1_0856

261. 3-oxoacyl-ACP reductase (3-hydroxyhexanoyl-ACP), EC 1.1.1.100
   H+ + NADPH + 3-oxo-hexanoyl-ACP → NADP(+) + 3-hydroxyhexanoyl-ACP  (mitochondrion)
   Genes: PAS_chr2-1_0856

262. 3-oxoacyl-ACP reductase (3-hydroxyoctanoyl-ACP), EC 1.1.1.100
   H+ + NADPH + 3-oxo-octanoyl-ACP → NADP(+) + 3-hydroxyoctanoyl-ACP  (mitochondrion)
   Genes: PAS_chr2-1_0856

263. acetyl-CoA C-acyltransferase (acetyl-CoA), EC 2.3.1.16
   CoA + acetoacetyl-CoA → 2 acetyl-CoA  (peroxisome)
   Genes: PAS_chr2-2_0267

264. acetyl-CoA C-acyltransferase (butanoyl-CoA), EC 2.3.1.16
   CoA + 3-oxohexanoyl-CoA → acetyl-CoA + butanoyl-CoA  (peroxisome)
   Genes: PAS_chr2-2_0267

265. acetyl-CoA C-acyltransferase (hexanoyl-CoA), EC 2.3.1.16
   CoA + 3-oxooctanoyl-CoA → acetyl-CoA + hexanoyl-CoA  (peroxisome)
   Genes: PAS_chr2-2_0267

266. acetyl-CoA C-acyltransferase (stearoyl-CoA), EC 2.3.1.16
   CoA + 3-oxoicosanoyl-CoA → acetyl-CoA + stearoyl-CoA  (peroxisome)
   Genes: PAS_chr2-2_0267

267. acetyl-CoA C-acyltransferase (icosanoyl-CoA), EC 2.3.1.16
   CoA + 3-oxodocosanoyl-CoA → acetyl-CoA + icosanoyl-CoA  (peroxisome)
   Genes: PAS_chr2-2_0267

268. acetyl-CoA C-acyltransferase (docosanoyl-CoA), EC 2.3.1.16
   CoA + 3-oxotetracosanoyl-CoA → acetyl-CoA + docosanoyl-CoA  (peroxisome)
   Genes: PAS_chr2-2_0267

269. acetyl-CoA C-acyltransferase (cis-tetradec-7-enoyl-CoA), EC 2.3.1.16
   CoA + 3-oxo-cis-hexadec-9-enoyl-CoA → acetyl-CoA + cis-tetradec-7-enoyl-CoA  (peroxisome)
   Genes: PAS_chr2-2_0267

270. acetyl-CoA C-acyltransferase (cis-dodec-5-enoyl-CoA), EC 2.3.1.16
   CoA + 3-oxo-cis-tetradec-7-enoyl-CoA → acetyl-CoA + cis-dodec-5-enoyl-CoA  (peroxisome)
   Genes: PAS_chr2-2_0267

271. acetyl-CoA C-acyltransferase (cis-dec-3-enoyl-CoA), EC 2.3.1.16
   CoA + 3-oxo-cis-dodec-5-enoyl-CoA → acetyl-CoA + cis-dec-3-enoyl-CoA  (peroxisome)
   Genes: PAS_chr2-2_0267

272. acetyl-CoA C-acyltransferase (cis-hexadec-7-enoyl-CoA), EC 2.3.1.16
   CoA + 3-oxo-cis-octadec-9-enoyl-CoA → acetyl-CoA + cis-hexadec-7-enoyl-CoA  (peroxisome)
   Genes: PAS_chr2-2_0267

273. acetyl-CoA C-acyltransferase (cis-tetradec-5-enoyl-CoA), EC 2.3.1.16
   CoA + 3-oxo-cis-hexadec-7-enoyl-CoA → acetyl-CoA + cis-tetradec-5-enoyl-CoA  (peroxisome)
   Genes: PAS_chr2-2_0267

274. acetyl-CoA C-acyltransferase (cis-dodec-3-enoyl-CoA), EC 2.3.1.16
   CoA + 3-oxo-cis-tetradec-5-enoyl-CoA → acetyl-CoA + cis-dodec-3-enoyl-CoA  (peroxisome)
   Genes: PAS_chr2-2_0267